Carbohydrate-active enzymes of one genome, by CAZy family (locus or protein name [GenBank protein]).
Glycoside Hydrolases (GH) in 7 proteins; GlycosylTransferases (GT) in 8 proteins; Carbohydrate Esterases (CE) in 1 proteins; Carbohydrate-Binding Modules (CBM) in 3 proteins

GH3 (2): VSX38_00010 [XWT92560.1]; VSX38_03110 [XWT93134.1]
GH23 (1): VSX38_01290 [XWT93362.1]
GH63 (1): VSX38_01875 [XWT92912.1]
GH77 (1): VSX38_00805 (MalQ) [XWT92711.1]
GH170 (1): VSX38_04395 [XWT93382.1]
GHnc (1): VSX38_02625 [XWT93049.1]
GT2 (2): VSX38_00945 [XWT92737.1]; VSX38_02850 [XWT93089.1]
GT4 (1): VSX38_02245 [XWT92980.1]
GT28 (1): VSX38_03865 (MurG) [XWT93271.1]
GT51 (1): VSX38_03690 [XWT93240.1]
GT119 (2): VSX38_01505 (FtsW) [XWT93364.1]; VSX38_03625 (RodA) [XWT93227.1]
GTnc (1): VSX38_03350 [XWT93178.1]
CE9 (1): VSX38_00730 (NagA) [XWT92696.1]
CBM50 (1): VSX38_03840 [XWT93266.1]
CBM50+CBM50 (1): VSX38_01305 [XWT92802.1]
CBM50+CBM50+CBM50+CBM50+CBM50 (1): VSX38_03140 [XWT93139.1]

The entry described above is Borreliella burgdorferi 72a.